Organism: Sus scrofa

Inferred computationally, by protein orthology, from the curated human pathway; names of forms and residue numbers follow that pathway's proteins.

Steps, following the curated links (steps without a link are placed after those that make their inputs):

Step 1. RNF5 and RNF185 ubiquitinate misfolded CFTR
Inputs: ubiquitin [cytosol] + misfolded CFTR:ERAD complex [endoplasmic reticulum membrane]
Outputs: Ub-misfolded nascent CFTR:ERAD complex [endoplasmic reticulum membrane]
Catalyst: misfolded CFTR:ERAD complex [endoplasmic reticulum membrane], ubiquitin protein ligase activity (active unit: RNF5,RNF185) (EC 2.3.2.-)
Where:
  ubiquitin = any of RPS27A(1-76), UBA52(1-76), UBC(1-76)
  misfolded CFTR:ERAD complex = complex of ERAD complex, CFTR
  ERAD complex = complex of DERL oligomer, RNF5,RNF185, SEL1L, ERLIN1:ERLIN2, OS9/ERLEC1, VCP hexamer
  DERL oligomer = complex of 3 DERLs
  DERLs = any of DERL1, DERL2, DERL3
  RNF5,RNF185 = any of RNF185, RNF5
  ERLIN1:ERLIN2 = complex of ERLIN2, Ghost homologue of ERLIN1
  OS9/ERLEC1 = any of ERLEC1, OS9
  VCP hexamer = complex of 6 VCP
  Ub-misfolded nascent CFTR:ERAD complex = complex of Ub-misfolded nascent CFTR, ERAD complex
  Ub-misfolded nascent CFTR = complex of ubiquitin, CFTR
Evidence (PubMed): 24019521, 16901789
Followed by: step 2

Step 2. VCP-catalyzed ATP hydrolysis promotes the translocation of misfolded CFTR into the cytosol
Inputs: 6 H2O [cytosol] + 6 ATP [cytosol] + Ub-misfolded nascent CFTR:ERAD complex [endoplasmic reticulum membrane]
Outputs: 6 ADP [cytosol] + Ub-misfolded nascent CFTR [cytosol] + ERAD complex [endoplasmic reticulum membrane] + 6 Pi [cytosol]
Evidence (PubMed): 24685677, 19002207
Followed by: step 3

Step 3. misfolded CFTR is degraded by the 26S proteasome
Inputs: Ub-misfolded nascent CFTR
Outputs: ubiquitin
Compartment: cytosol
Catalyst: 26S proteasome, endopeptidase activity
Where:
  26S proteasome = complex of 20S core particle, 19S regulatory particle
  20S core particle = complex of 2 20S CP inner ring, 2 20S CP outer ring
  20S CP inner ring = complex of PSMB3, PSMB1, PSMB2, Ghost homologue of PSMB4, Ghost homologue of PSMB6, A0A286ZS34, PSMB7
  20S CP outer ring = complex of Ghost homologue of PSMA1, Ghost homologue of PSMA4, PSMA6, PSMA3, PSMA7, Ghost homologue of PSMA2, Ghost homologue of PSMA5
  19S regulatory particle = complex of 19S RP base, 19S RP lid
  19S RP base = complex of ADRM1, PSMC4:PSMC5, PSMD1, PSMC2:PSMC1:PSMD2, PSMC3:PSMC6
  PSMC4:PSMC5 = complex of Ghost homologue of PSMC5, PSMC4
  PSMC2:PSMC1:PSMD2 = complex of PSMD2, PSMC2:PSMC1
  PSMC2:PSMC1 = complex of PSMC2, PSMC1
  PSMC3:PSMC6 = complex of PSMC3, PSMC6
  19S RP lid = complex of PSMD8, 19S RP lid particle 2
  19S RP lid particle 2 = complex of 19S RP lid particle 3, 19S RP Lid Module 1
  19S RP lid particle 3 = complex of PSMD6, PSMD3, Ghost homologue of SEM1
  19S RP Lid Module 1 = complex of PSMD11, PSMD7:PSMD12:PSMD13:PSMD14
  PSMD7:PSMD12:PSMD13:PSMD14 = complex of PSMD12, PSMD7, PSMD14, PSMD13
Evidence (PubMed): 24019521

Step 4. CFTR transits to the plasma membrane
Inputs: CFTR [endoplasmic reticulum membrane]
Outputs: CFTR [plasma membrane]
Evidence (PubMed): 24685677
Followed by: step 6, step 7

Step 5. CFTR binds components of the ERAD machinery for ubiquitination and degradation
Inputs: ERAD complex + CFTR
Outputs: misfolded CFTR:ERAD complex
Compartment: endoplasmic reticulum membrane
Evidence (PubMed): 7553864, 24019521, 7529176, 7523390, 19002207, 7553863, 11812794, 1998343, 16901789

Step 6. HCO3- transport through ion channel
Inputs: H2O [cytosol] + HCO3- [cytosol] + ATP [cytosol]
Outputs: ADP [cytosol] + Pi [cytosol] + HCO3- [extracellular region]
Catalyst: CFTR [plasma membrane], chloride channel regulator activity
Where:
  HCO3- = hydrogencarbonate
Evidence (PubMed): 1377674, 12403779, 11562789

Step 7. CFTR transports Cl- from cytosol to extracellular region
Inputs: H2O [cytosol] + ATP [cytosol] + Cl- [cytosol]
Outputs: ADP [cytosol] + Pi [cytosol] + Cl- [extracellular region]
Catalyst: CFTR [plasma membrane], chloride transmembrane transporter activity
Evidence (PubMed): 22178883, 2475911

Step 8. ABCB9 transports peptides from cytosol to lysosomal lumen
Inputs: 23mer peptide [cytosol] + H2O [cytosol] + ATP [cytosol]
Outputs: ADP [cytosol] + 23mer peptide [lysosomal lumen] + Pi [cytosol]
Catalyst: ABCB9 dimer [lysosomal membrane], ABC-type oligopeptide transporter activity (EC 7.4.2.6)
Where:
  ABCB9 dimer = complex of 2 ABCB9
Evidence (PubMed): 15863492, 18434309, 10748049, 17977821

Step 9. KCNJ11:ABCC9 transports K+ from extracellular region to cytosol
Inputs: K+ [extracellular region]
Outputs: K+ [cytosol]
Catalyst: KCNJ11:ABCC9 [plasma membrane], inward rectifier potassium channel activity
Positive regulators: KCNJ11:ABCC9:nicorandil [plasma membrane]
Where:
  KCNJ11:ABCC9 = complex of KCNJ11, ABCC9
  KCNJ11:ABCC9:nicorandil = complex of KCNJ11:ABCC9, nicorandil
  nicorandil = nicorandil [Guide to Pharmacology:2411]
Evidence (PubMed): 9831708, 17855752

Step 10. The ABCC family mediates organic anion transport
Inputs: H2O [cytosol] + organic anion [cytosol] + ATP [cytosol]
Outputs: ADP [cytosol] + organic anion [extracellular region] + Pi [cytosol]
Catalyst: ABCCs [plasma membrane], ATPase-coupled transmembrane transporter activity (EC 7.2.2)
Where:
  ABCCs = any of ABCC1, ABCC2, ABCC3, ABCC4, ABCC5, ABCC6, CFTR, ABCC9, ABCC10, ABCC11
Evidence (PubMed): 16816140

Step 11. ABCB4 transports PC from plasma membrane to extracellular region
Inputs: H2O [cytosol] + ATP [cytosol] + PC [plasma membrane]
Outputs: PC [extracellular region] + ADP [cytosol] + Pi [cytosol]
Catalyst: ABCB4 [plasma membrane], phospholipid transfer activity
Where:
  PC = 1,2-diacyl-sn-glycero-3-phosphocholine
Evidence (PubMed): 17523162, 25133187

Step 12. ABCA8,B1,B5 transport xenobiotics from cytosol to extracellular region
Inputs: xenobiotics (ABCB1) [cytosol] + H2O [cytosol] + ATP [cytosol]
Outputs: ADP [cytosol] + Pi [cytosol] + xenobiotics (ABCB1) [extracellular region]
Catalyst: ABCA8/B1/B5 [plasma membrane], ATPase-coupled transmembrane transporter activity (EC 7.2.2)
Where:
  xenobiotics (ABCB1) = any of actinomycin D, azithromycin, bisantrene, budesonide, colchicine, daunorubicin, DEXA, docetaxel, doxorubicin, erythromycin, etoposide, gramicidin D, imatinib, irinotecan, melphalan, methylprednisolone, paclitaxel, PREDL, prednisone, ramipril, ramiprilat, temozolomide, teniposide, vinblastine, vincristine
  actinomycin D = Dactinomycin [PubChem Compound:457193]
  azithromycin = azithromycin [Guide to Pharmacology:6510]
  bisantrene = bisantrene [PubChem Compound:5351322]
  budesonide = budesonide [Guide to Pharmacology:7434]
  colchicine = colchicine [Guide to Pharmacology:2367]
  daunorubicin = daunorubicin [Guide to Pharmacology:7063]
  DEXA = dexamethasone [Guide to Pharmacology:2768]
  docetaxel = docetaxel [Guide to Pharmacology:6809]
  doxorubicin = doxorubicin [Guide to Pharmacology:7069]
  erythromycin = erythromycin [Guide to Pharmacology:1456]
  etoposide = etoposide [Guide to Pharmacology:6815]
  gramicidin D = gramicidin D [PubChem Compound:45267103]
  imatinib = imatinib [Guide to Pharmacology:5687]
  irinotecan = irinotecan [Guide to Pharmacology:6823]
  melphalan = melphalan [Guide to Pharmacology:7620]
  methylprednisolone = methylprednisolone [Guide to Pharmacology:7088]
  paclitaxel = paclitaxel [Guide to Pharmacology:2770]
  PREDL = prednisolone [Guide to Pharmacology:2866]
  prednisone = prednisone [Guide to Pharmacology:7096]
  ramipril = ramipril [Guide to Pharmacology:6339]
  ramiprilat = ramiprilat [Guide to Pharmacology:6344]
  temozolomide = temozolomide [Guide to Pharmacology:7301]
  teniposide = teniposide [Guide to Pharmacology:6843]
  vinblastine = vinblastine [Guide to Pharmacology:6851]
  vincristine = vincristine [Guide to Pharmacology:6785]
  ABCA8/B1/B5 = any of ABCA8, Homologues of ABCB1, ABCB5
  Homologues of ABCB1 = any of LOC100522455, F1SBZ0
Evidence (PubMed): 23063411, 12604685, 2900833, 32981041, 20621639, 19135557, 14661924, 10484077, 1356264, 28132103, 3472246, 12379217, 1968359, 7865904, 9816258, 19447222, 1352877, 1359686, 12379510, 10665657, 2898143, 15175422, 9652413, 15899824, 11504826, 18282684, 26208431, 20583968, 2570070, 15472518, 3457471, 19862647

Step 13. ABCA4 mediates atRAL transport
Inputs: H2O [cytosol] + atRAL [photoreceptor disc membrane] + ATP [cytosol]
Outputs: ADP [cytosol] + Pi [cytosol] + atRAL [cytosol]
Catalyst: ABCA4 [photoreceptor disc membrane], retinol transmembrane transporter activity
Where:
  atRAL = all-trans-retinal
Evidence (PubMed): 10075733, 9490294, 11123914
Leads on, in another pathway, to: RDH12 reduces atRAL to atROL

Members (sub-pathways included) (75): A0A286ZS34, A0A8W4F898, A0A8W4FLY6, ABCA12, ABCA3, ABCA4, ABCA5, ABCA6, ABCA7, ABCA8, ABCA9, ABCB4, ABCB5, ABCB6, ABCB7, ABCB8, ABCB9, ABCC1, ABCC10, ABCC11, ABCC2, ABCC3, ABCC4, ABCC5, ABCC6, ABCC9, ABCD1, ABCD2, ABCD3, ABCG1, ABCG5, ABCG8, ADRM1, APOA1, CFTR, DERL1, DERL2, DERL3, ERLEC1, ERLIN2, F1SBZ0, KCNJ11, LOC100522455, OS9, PEX19, PEX3, PSMA3, PSMA6, PSMA7, PSMB1, PSMB2, PSMB3, PSMB7, PSMC1, PSMC2, PSMC3, PSMC4, PSMC6, PSMD1, PSMD11, PSMD12, PSMD13, PSMD14, PSMD2, PSMD3, PSMD6, PSMD7, PSMD8, RNF185, RNF5, RPS27A, SEL1L, UBA52, UBC, VCP

Pathway: ABC-family protein mediated transport
Reactome R-SSC-382556; GO: transmembrane transport (GO:0055085)

Part of: Transport of small molecules
Sub-pathways:
- ABC transporters in lipid homeostasis
- Mitochondrial ABC transporters

Evidence (PubMed): 19234479, 15209530, 11435397, 12045106